Plant polysaccharide degradation in Paeniclostridium sordellii R15892
Subsystem of AGORA2 Paeniclostridium sordellii R15892, a genome-scale metabolic model of Paeniclostridium sordellii R15892, version 2.01. It holds 3 reactions and 1 gene.
Reactions are grouped by the subsystem they have in other AGORA2 strains.

reaction | equation | compartment | EC | gene rule | PMID
a-galactosidase (melibiose) | H2O + Melibiose => D-Galactose + D-glucose | cytoplasm | 3.2.1.22 | Paeniclostridium_sordellii_R15892__.RAST.CDS.1391 | -
a-galactosidase (stachyose) | H2O + Stachyose <=> D-Galactose + Raffinose | cytoplasm | 3.2.1.22 | Paeniclostridium_sordellii_R15892__.RAST.CDS.1391 | -
Raffinose galactohydrolase | H2O + Raffinose => D-Galactose + Sucrose | cytoplasm | 3.2.1.22 | Paeniclostridium_sordellii_R15892__.RAST.CDS.1391 | -